Pathway: Chloroalkane and chloroalkene degradation - Pectobacterium cacticida
KEGG pathway pcac00625
Organism: Pectobacterium cacticida (Prokaryotes > Bacteria > Enterobacteria > Pectobacterium)
Genes are placed on KEGG's reference pathway by orthology. The organism may not use every step.
Class: Metabolism > Xenobiotics biodegradation and metabolism

Reactions:
trans-3-Chloro-2-propene-1-ol => trans-3-Chloroallyl aldehyde. trans-3-Chloro-2-propene-1-ol + NAD+ <=> trans-3-Chloroallyl aldehyde + NADH + H+ (R05233, EC 1.1.1.1). Catalysed by S-(hydroxymethyl)glutathione dehydrogenase / alcohol dehydrogenase: frmA (OI450_09005); acetaldehyde dehydrogenase / alcohol dehydrogenase: adhE (OI450_09735).
cis-3-Chloro-2-propene-1-ol => cis-3-Chloroallyl aldehyde. cis-3-Chloro-2-propene-1-ol + NAD+ <=> cis-3-Chloroallyl aldehyde + NADH + H+ (R05234, EC 1.1.1.1). Catalysed by S-(hydroxymethyl)glutathione dehydrogenase / alcohol dehydrogenase: frmA; acetaldehyde dehydrogenase / alcohol dehydrogenase: adhE.
Acetylene => Ethylene. Acetylene + Reduced ferredoxin + 2 H+ + ATP + H2O <=> Ethylene + Oxidized ferredoxin + ADP + Orthophosphate (R05496, EC 1.18.6.1). Catalysed by nitrogenase molybdenum-iron protein alpha chain: nifD (OI450_10635); nitrogenase iron protein NifH: nifH (OI450_10640); nitrogenase molybdenum-iron protein beta chain: nifK (OI450_10630).
